L-lysine biosynthesis VI

Organism: Ananas comosus
Source: PineappleCyc enzyme list, placed on PMN pathways by enzyme name (computationally predicted pathway/genome database)

Steps:
1. L-aspartate + ATP => L-aspartyl-4-phosphate + ADP (EC 2.7.2.4; ASPARTATEKIN-RXN)
   enzyme: aspartate kinase, encoded by Aco024296, Aco022877, Aco015074, Aco017091
2. L-aspartyl-4-phosphate + NADPH + H+ <=> L-aspartate 4-semialdehyde + phosphate + NADP+ (EC 1.2.1.11; ASPARTATE-SEMIALDEHYDE-DEHYDROGENASE-RXN)
   enzyme: aspartate-semialdehyde dehydrogenase, encoded by Aco008535
3. pyruvate + L-aspartate 4-semialdehyde => (2S,4S)-4-hydroxy-2,3,4,5-tetrahydrodipicolinate + H2O + H+ (EC 4.3.3.7; DIHYDRODIPICSYN-RXN)
   no enzyme is linked to this step in the database
4. (2S,4S)-4-hydroxy-2,3,4,5-tetrahydrodipicolinate + NAD(P)H + H+ => (S)-2,3,4,5-tetrahydrodipicolinate + NAD(P)+ + H2O (EC 1.17.1.8; RXN-14014)
   enzyme: 4-hydroxy-tetrahydrodipicolinate reductase, encoded by Aco019412, Aco013890, Aco019557
5. (S)-2,3,4,5-tetrahydrodipicolinate + L-glutamate + H2O + H+ <=> L,L-diaminopimelate + 2-oxoglutarate (EC 2.6.1.83; RXN-7737)
   enzyme: L,L-diaminopimelate aminotransferase, encoded by Aco013990, Aco004112
6. L,L-diaminopimelate => meso-diaminopimelate (EC 5.1.1.7; DIAMINOPIMEPIM-RXN)
   enzyme: diaminopimelate epimerase, encoded by Aco000534
7. meso-diaminopimelate + H+ => L-lysine + CO2 (EC 4.1.1.20; DIAMINOPIMDECARB-RXN)
   enzyme: diaminopimelate decarboxylase, encoded by Aco012781

Genes (12): Aco024296, Aco022877, Aco015074, Aco017091, Aco008535, Aco019412, Aco013890, Aco019557, Aco013990, Aco004112, Aco000534, Aco012781

Identifier: PWY-5097
Pathway class: L-lysine Biosynthesis
Part of: superpathway of L-lysine, L-threonine and L-methionine biosynthesis II
Evidence in the reference record: computational

Summary (from the reference record of this pathway):
Lysine biosynthesis in plants was thought to be identical to the prokaryotic DAP (diaminopimelate) pathway that uses N-succinylated intermediates [PMID 15652176] (See L-lysine biosynthesis I in MetaCyc). However the Arabidopsis genome does not contain a tetrahydrodipicolinate succinylase homolog catalyzing reaction EC 2.3.1.117. Further more, the Arabidopsis homologs of N-succinyldiaminopimelate-aminotransferase and N-succinyl-L-diaminopimelate desuccinylase, catalyzing the consequent steps 2.6.1.17 and 3.5.1.18, respectively, are not likely to function in lysine biosynthesis[PMID 15652176]. It suggested that plants may synthesize lysine via an enzyme that by pass the three reactions by directly converting tetrahydrodipicolinate to L,L-diaminopimelate. An recent article by Hudson and colleagues [PMID 16361515] indeed demonstrated that Arabidopsis has an functional L,L-diaminopimelate aminotransferase that fulfills the catalytic activity. In addition, this enzymatic activity was detected in several other plant species including soybean, spinach, and moss (P. patens) [PMID 16361515]. The Arabidopsis enzyme catalyzes a reversible reaction. Although the forward reaction towards lysine biosynthesis is unfavorable, the enzyme was shown to be involved in lysine biosynthesis under physiological conditions by functional complementation of the E.coli lysine biosynthesis double mutant of dapD and dapE. The first committed enzyme of lysine biosynthesis, dihydrodipicolinate synthase, is feedback regulated by lysine[PMID 8000011]. Its catalyzed reaction is the rate-limiting step for lysine biosynthesis. L,L-diaminopimelate aminotransferase may impose another regulation point of lysine biosynthesis. Using maize cultured embryo cells, it was shown that the overall rate of lysine synthesis is in the same range of the forward reaction catalyzed by L,L-diaminopimelate aminotransferase [PMID 16361515]. Lysine biosynthesis occurs within chloroplasts. No evidence exists for extra plastidic location of the pathway [PMID 15652176]. General Background Several pathways have been recognized in bacteria, most algae, fungi and higher plants for the biosynthesis of lysine. They are divided into two groups - the diaminopimelate (DAP) pathways, and the L-2-aminoadipate (AAA) pathways. In the pathways that belong to the DAP group, lysine is produced from aspartate (along with methionine, threonine and isoleucine). All of these pathways share the upper segments, which include the four steps required for conversion of L-aspartate to (S)-2,3,4,5-tetrahydrodipicolinate. They also share the last step, which is the conversion of the intermediate meso-diaminopimelate (D,L-DAP, or meso-DAP) to lysine. However, these pathways differ in the routes leading from (S)-2,3,4,5-tetrahydrodipicolinate to meso-diaminopimelate. The four variations include: (I) the succinylase variant (see L-lysine biosynthesis I), which involves succinylated intermediates. In this route (S)-2,3,4,5-tetrahydrodipicolinate is coverted to meso-diaminopimelate in four enzymatic steps. (II) the acetylase variant (see L-lysine biosynthesis II), which involves acetylated intermediates. This route also involves four enzymatic steps for the conversion of (S)-2,3,4,5-tetrahydrodipicolinate to meso-diaminopimelate. (III) the dehydrogenase variant (see L-lysine biosynthesis III), in which (S)-2,3,4,5-tetrahydrodipicolinate is converted to meso-diaminopimelate in a single enzymatic step. (IV) the diaminopimelate-aminotransferase variant (see L-lysine biosynthesis VI), in which (S)-2,3,4,5-tetrahydrodipicolinate is converted to meso-diaminopimelate in two steps. (VI) the L,L-diaminopimelate aminotransferase variant (this pathway), in which (S)-2,3,4,5-tetrahydrodipicolinate is converted to L,L-diaminopimelate in a single step. In addition to lysine, the pathways in this group also produce meso-DAP, which is an important metabolite on its own (for example, as a constituent of bacterial cell wall peptidoglycan). The two other pathways belong to the L-2-aminoadipate group. They are found in organisms that have no requirement for meso-DAP, as it is not a component of their cell walls. These pathways also share the first segments, leading to the synthesis of the intermediate α-aminoadipate. However, in yeast and fungi, as well as Euglena, the pathway continues with the key enzyme α-aminoadipate reductase, leading to the intermediate saccharopine (see L-lysine biosynthesis IV), while in prokaryotes the pathway continues in a path similar to bacterial arginine biosynthesis (see L-lysine biosynthesis V). Most of the bacteria which have been investigated in detail appear to utilize only one of these pathways [PMID 1906065]. A few exceptions include Paenibacillus macerans, in which variants (II) and (III) seem to coexist, and Corynebacterium glutamicum, in which variant (I) and (III) coexist [PMID 1906065]. Lysine is one of the 10 essential amino acids that mammals are unable to synthesize, and must therefore acquire in their diets.
